Organism: Chlamydomonas eustigma. Proteins placed by automatic annotation (unreviewed entries).

Other members. Genes: CEUSTIGMA_g8307.t1 (A0A250XDA9)

Pathway: GDP-L-fucose biosynthesis via de novo pathway (nucleotide-sugar biosynthesis) in Chlamydomonas eustigma.
